Pathway: Fatty acid degradation - Desulfosporosinus orientis
KEGG pathway dor00071
Organism: Desulfosporosinus orientis (Prokaryotes > Bacteria > Clostridia > Desulfosporosinus)
Projected from a reference pathway through KEGG orthologs, so not all of it need apply to this organism.
Class: Metabolism > Lipid metabolism

[beta-Oxidation (module M00087, partly present)]
(1) Palmitoyl-CoA => trans-Hexadec-2-enoyl-CoA. Palmitoyl-CoA + FAD <=> trans-Hexadec-2-enoyl-CoA + FADH2 (R01279, EC 1.3.8.7). Catalysed by acyl-CoA dehydrogenase: Desor_0822, Desor_2959, Desor_2997, Desor_2998, Desor_3955, Desor_5359.
(2) trans-Hexadec-2-enoyl-CoA <=> (S)-3-Hydroxyhexadecanoyl-CoA. Reaction R04738. No gene is listed for this step.
(3) (S)-3-Hydroxyhexadecanoyl-CoA <=> 3-Oxopalmitoyl-CoA. (S)-3-Hydroxyhexadecanoyl-CoA + NAD+ <=> 3-Oxopalmitoyl-CoA + NADH + H+ (R04737, EC 1.1.1.35). Catalysed by 3-hydroxyacyl-CoA dehydrogenase: Desor_0851, Desor_0873, Desor_1504.
(4) 3-Oxopalmitoyl-CoA <=> Tetradecanoyl-CoA + Acetyl-CoA. Tetradecanoyl-CoA + Acetyl-CoA <=> CoA + 3-Oxopalmitoyl-CoA (R03991, EC 2.3.1.16). Catalysed by acetyl-CoA acyltransferase: Desor_0852, Desor_0874, Desor_1505, Desor_1227, Desor_2972, Desor_3957, Desor_1757.
(5) Tetradecanoyl-CoA => trans-Tetradec-2-enoyl-CoA. Tetradecanoyl-CoA + FAD <=> trans-Tetradec-2-enoyl-CoA + FADH2 (R03990, EC 1.3.8.7). Catalysed by acyl-CoA dehydrogenase: Desor_0822, Desor_2959, Desor_2997, Desor_2998, Desor_3955, Desor_5359.
(6) trans-Tetradec-2-enoyl-CoA <=> (S)-3-Hydroxytetradecanoyl-CoA. Reaction R04740. No gene is listed for this step.
(7) (S)-3-Hydroxytetradecanoyl-CoA <=> 3-Oxotetradecanoyl-CoA. (S)-3-Hydroxytetradecanoyl-CoA + NAD+ <=> 3-Oxotetradecanoyl-CoA + NADH (R04739, EC 1.1.1.35). Catalysed by 3-hydroxyacyl-CoA dehydrogenase: Desor_0851, Desor_0873, Desor_1504.
(8) 3-Oxotetradecanoyl-CoA <=> Lauroyl-CoA + Acetyl-CoA. Lauroyl-CoA + Acetyl-CoA <=> CoA + 3-Oxotetradecanoyl-CoA (R03858, EC 2.3.1.16). Catalysed by acetyl-CoA acyltransferase: Desor_0852, Desor_0874, Desor_1505, Desor_1227, Desor_2972, Desor_3957, Desor_1757.
(9) Lauroyl-CoA => 2-trans-Dodecenoyl-CoA. Lauroyl-CoA + FAD <=> 2-trans-Dodecenoyl-CoA + FADH2 (R03857, EC 1.3.8.7). Catalysed by acyl-CoA dehydrogenase: Desor_0822, Desor_2959, Desor_2997, Desor_2998, Desor_3955, Desor_5359.
(10) 2-trans-Dodecenoyl-CoA <=> (S)-3-Hydroxydodecanoyl-CoA. Reaction R04170. No gene is listed for this step.
(11) (S)-3-Hydroxydodecanoyl-CoA <=> 3-Oxododecanoyl-CoA. (S)-3-Hydroxydodecanoyl-CoA + NAD+ <=> 3-Oxododecanoyl-CoA + NADH + H+ (R04741, EC 1.1.1.35). Catalysed by 3-hydroxyacyl-CoA dehydrogenase: Desor_0851, Desor_0873, Desor_1504.
(12) 3-Oxododecanoyl-CoA <=> Decanoyl-CoA + Acetyl-CoA. Decanoyl-CoA + Acetyl-CoA <=> CoA + 3-Oxododecanoyl-CoA (R04742, EC 2.3.1.16). Catalysed by acetyl-CoA acyltransferase: Desor_0852, Desor_0874, Desor_1505, Desor_1227, Desor_2972, Desor_3957, Desor_1757.
(13) Decanoyl-CoA => trans-Dec-2-enoyl-CoA. Decanoyl-CoA + FAD <=> trans-Dec-2-enoyl-CoA + FADH2 (R04754, EC 1.3.8.7). Catalysed by acyl-CoA dehydrogenase: Desor_0822, Desor_2959, Desor_2997, Desor_2998, Desor_3955, Desor_5359.
(14) trans-Dec-2-enoyl-CoA <=> (S)-Hydroxydecanoyl-CoA. Reaction R04744. No gene is listed for this step.
(15) (S)-Hydroxydecanoyl-CoA <=> 3-Oxodecanoyl-CoA. (S)-Hydroxydecanoyl-CoA + NAD+ <=> 3-Oxodecanoyl-CoA + NADH + H+ (R04743, EC 1.1.1.35). Catalysed by 3-hydroxyacyl-CoA dehydrogenase: Desor_0851, Desor_0873, Desor_1504.
(16) 3-Oxodecanoyl-CoA <=> Octanoyl-CoA + Acetyl-CoA. Octanoyl-CoA + Acetyl-CoA <=> CoA + 3-Oxodecanoyl-CoA (R03778, EC 2.3.1.16). Catalysed by acetyl-CoA acyltransferase: Desor_0852, Desor_0874, Desor_1505, Desor_1227, Desor_2972, Desor_3957, Desor_1757.
(17) Octanoyl-CoA => trans-Oct-2-enoyl-CoA. Octanoyl-CoA + FAD <=> trans-Oct-2-enoyl-CoA + FADH2 (R03777, EC 1.3.8.7). Catalysed by acyl-CoA dehydrogenase: Desor_0822, Desor_2959, Desor_2997, Desor_2998, Desor_3955, Desor_5359.
(18) trans-Oct-2-enoyl-CoA <=> (S)-3-Hydroxyoctanoyl-CoA. Reaction R04746. No gene is listed for this step.
(19) (S)-3-Hydroxyoctanoyl-CoA <=> 3-Oxooctanoyl-CoA. (S)-3-Hydroxyoctanoyl-CoA + NAD+ <=> 3-Oxooctanoyl-CoA + NADH + H+ (R04745, EC 1.1.1.35). Catalysed by 3-hydroxyacyl-CoA dehydrogenase: Desor_0851, Desor_0873, Desor_1504.
(20) 3-Oxooctanoyl-CoA <=> Hexanoyl-CoA + Acetyl-CoA. Hexanoyl-CoA + Acetyl-CoA <=> CoA + 3-Oxooctanoyl-CoA (R04747, EC 2.3.1.16). Catalysed by acetyl-CoA acyltransferase: Desor_0852, Desor_0874, Desor_1505, Desor_1227, Desor_2972, Desor_3957, Desor_1757.
(21) Hexanoyl-CoA => trans-Hex-2-enoyl-CoA. Hexanoyl-CoA + FAD <=> trans-Hex-2-enoyl-CoA + FADH2 (R04751, EC 1.3.8.1, 1.3.8.7). Catalysed by butyryl-CoA dehydrogenase: Desor_3088, Desor_3043, Desor_3914; acyl-CoA dehydrogenase: Desor_0822, Desor_2959, Desor_2997, Desor_2998, Desor_3955, Desor_5359.
(22) trans-Hex-2-enoyl-CoA <=> (S)-Hydroxyhexanoyl-CoA. Reaction R04749. No gene is listed for this step.
(23) (S)-Hydroxyhexanoyl-CoA <=> 3-Oxohexanoyl-CoA. (S)-Hydroxyhexanoyl-CoA + NAD+ <=> 3-Oxohexanoyl-CoA + NADH + H+ (R04748, EC 1.1.1.35). Catalysed by 3-hydroxyacyl-CoA dehydrogenase: Desor_0851, Desor_0873, Desor_1504.
(24) 3-Oxohexanoyl-CoA <=> Butanoyl-CoA + Acetyl-CoA. Acetyl-CoA + Butanoyl-CoA <=> CoA + 3-Oxohexanoyl-CoA (R01177, EC 2.3.1.16, 2.3.1.9). Catalysed by acetyl-CoA C-acetyltransferase: Desor_2994, Desor_1182, Desor_1208, Desor_0836, Desor_0845, Desor_0857, Desor_1225, Desor_2528, Desor_2533, Desor_2981, Desor_2962, Desor_2975, Desor_2976, Desor_3047, Desor_2355, Desor_2568, Desor_4105, Desor_3913, Desor_3065; acetyl-CoA acyltransferase: Desor_0852, Desor_0874, Desor_1505, Desor_1227, Desor_2972, Desor_3957, Desor_1757.
(25) Butanoyl-CoA => Crotonoyl-CoA. Butanoyl-CoA + FAD <=> FADH2 + Crotonoyl-CoA (R01175, EC 1.3.8.1, 1.3.8.7). Catalysed by butyryl-CoA dehydrogenase: Desor_3088, Desor_3043, Desor_3914; acyl-CoA dehydrogenase: Desor_0822, Desor_2959, Desor_2997, Desor_2998, Desor_3955, Desor_5359.
(26) Crotonoyl-CoA <=> (S)-3-Hydroxybutanoyl-CoA. Reaction R03026. No gene is listed for this step.
(27) (S)-3-Hydroxybutanoyl-CoA <=> Acetoacetyl-CoA. (S)-3-Hydroxybutanoyl-CoA + NAD+ <=> Acetoacetyl-CoA + NADH + H+ (R01975, EC 1.1.1.35). Catalysed by 3-hydroxyacyl-CoA dehydrogenase: Desor_0851, Desor_0873, Desor_1504.
(28) Acetoacetyl-CoA <=> Acetyl-CoA. 2 Acetyl-CoA <=> CoA + Acetoacetyl-CoA (R00238, EC 2.3.1.16, 2.3.1.9). Catalysed by acetyl-CoA C-acetyltransferase: Desor_2994, Desor_1182, Desor_1208, Desor_0836, Desor_0845, Desor_0857, Desor_1225, Desor_2528, Desor_2533, Desor_2981, Desor_2962, Desor_2975, Desor_2976, Desor_3047, Desor_2355, Desor_2568, Desor_4105, Desor_3913, Desor_3065; acetyl-CoA acyltransferase: Desor_0852, Desor_0874, Desor_1505, Desor_1227, Desor_2972, Desor_3957, Desor_1757.

[Further reactions]
Hexadecanoic acid <=> Palmitoyl-CoA. ATP + Hexadecanoic acid + CoA <=> AMP + Palmitoyl-CoA + Diphosphate (R01280, EC 6.2.1.3). Catalysed by long-chain-fatty-acid---CoA ligase: Desor_2963, Desor_0172, Desor_0855, Desor_0876, Desor_0877, Desor_1728, Desor_5137, Desor_4200.
Primary alcohol <=> Aldehyde. Primary alcohol + NAD+ <=> Aldehyde + NADH + H+ (R00623, EC 1.1.1.1). Catalysed by alcohol dehydrogenase: Desor_1291, Desor_3665.
Aldehyde <=> Fatty acid. Aldehyde + NAD+ + H2O <=> Fatty acid + NADH + H+ (R00631, EC 1.2.1.3). Catalysed by aldehyde dehydrogenase (NAD+): Desor_4311.

[Modules complete in this genome]
beta-Oxidation, acyl-CoA synthesis (M00086)
